EMBL GEMs Clostridium populeti 743A: Cysteine Metabolism
Organism: Clostridium populeti 743A
9 reactions and 9 genes.
The model file names no subsystems; reactions are grouped by the subsystem or pathway that their identifiers have in BiGG, VMH, KEGG or MetaCyc, so a group may be only a fragment of its pathway.

- Cys-Gly + H2O -> L-Cysteine + Glycine in the cytosol. Alanyl aminopeptidase (cys-gly) (EC 3.4.13.18), encoded by WP_092561776.1 or WP_092562050.1.
- O-Acetyl-L-serine + Reduced thioredoxin + Thiosulfate <-> Acetate + L-Cysteine + H+ + Sulfite + Oxidized thioredoxin in the cytosol. Cysteine synthase  Thiosulfate (EC 2.5.1.47, 2.5.1.49, 4.2.99.8), encoded by WP_092561234.1.
- L-Cysteine + H2O -> Hydrogen sulfide + Ammonium + Pyruvate in the cytosol. Cysteine Desulfhydrase (EC 4.4.1.8), encoded by WP_092559403.1.
- O-Acetyl-L-serine + Hydrogen sulfide -> Acetate + L-Cysteine + H+ in the cytosol. Cysteine synthase (EC 2.5.1.65), encoded by WP_092561234.1 or WP_092563286.1.
- L-Cysteine -> L-Alanine + Sulfur in the cytosol. Cysteine desulfurase, encoded by WP_092559596.1.
- O-Acetyl-L-serine + Hydrogen sulfide -> Acetate + L-Cysteine in the cytosol. Cysteine synthase (EC 2.5.1.47, 2.5.1.65), encoded by WP_092561234.1.
- ATP + GTP + H2O + Sulfate -> Adenosine 5'-phosphosulfate + GDP + Phosphate + Diphosphate in the cytosol. Sulfate adenyltransferase (EC 2.7.7.4), encoded by WP_092559236.1.
- Acetyl-CoA + L-Serine <-> O-Acetyl-L-serine + Coenzyme A in the cytosol. Serine O-acetyltransferase (EC 2.3.1.30), encoded by WP_092558688.1.
- O-Acetyl-L-serine + Thiosulfate -> Acetate + S-Sulfo-L-cysteine in the cytosol. O-acetyl-L-serine sulfhydrylase (EC 2.5.1.47), encoded by WP_092561234.1 or WP_092562221.1.